# RNA biosynthesis > RNA polymerase II-dependent transcription > transcription co-activation

Organism: Beta vulgaris
Source: MapMan bin assignment (PLAZA 5.0)

RNA biosynthesis > RNA polymerase II-dependent transcription > transcription co-activation > TAF module shared with SAGA/TFIId complexes (8):
EL10Ac1g00704, EL10Ac2g02432, EL10Ac4g07675, EL10Ac4g09456, EL10Ac4g09793, EL10Ac5g10893, EL10Ac5g11677, EL10Ac9g22782

RNA biosynthesis > RNA polymerase II-dependent transcription > transcription co-activation > TFIId complex (14):
EL10Ac1g00027, EL10Ac2g03147, EL10Ac2g04298, EL10Ac3g05823, EL10Ac3g06089, EL10Ac3g06403, EL10Ac4g09635, EL10Ac5g11246, EL10Ac7g16222, EL10Ac9g21802, EL10Ac9g22906, EL10As5g23491, EL10As5g23505, EL10As8g23838

RNA biosynthesis > RNA polymerase II-dependent transcription > transcription co-activation > SAGA complex (17):
EL10Ac2g02482 EL10Ac2g03754 EL10Ac3g05994 EL10Ac3g06089 EL10Ac4g08683 EL10Ac4g10173 EL10Ac5g10465 EL10Ac6g14644 EL10Ac6g15358 EL10Ac6g15479 EL10Ac6g15480 EL10Ac6g15642 EL10Ac7g15816 EL10Ac7g16445 EL10Ac8g20241 EL10As5g23505 EL10As9g23941

RNA biosynthesis > RNA polymerase II-dependent transcription > transcription co-activation > MEDIATOR complex (37):
EL10Ac1g00363, EL10Ac1g00416, EL10Ac1g02225, EL10Ac2g02702, EL10Ac2g02766, EL10Ac3g05929, EL10Ac3g06218, EL10Ac3g06327, EL10Ac3g07266, EL10Ac3g07358, EL10Ac4g08756, EL10Ac4g09148, EL10Ac4g09669, EL10Ac4g10385, EL10Ac5g10577, EL10Ac5g11649, EL10Ac5g11897, EL10Ac5g12406, EL10Ac5g12425, EL10Ac5g12584, EL10Ac6g14152, EL10Ac6g15093, EL10Ac7g16819, EL10Ac7g17204, EL10Ac7g17526,
EL10Ac7g17776, EL10Ac7g17932, EL10Ac7g18162, EL10Ac8g18623, EL10Ac8g18726, EL10Ac8g19111, EL10Ac8g20032, EL10Ac8g20345, EL10Ac9g21088, EL10Ac9g21097, EL10Ac9g21147, EL10Ac9g22675

Identifier: 15.3.4
Parent bin: RNA biosynthesis > RNA polymerase II-dependent transcription
Child terms with annotated genes: RNA biosynthesis > RNA polymerase II-dependent transcription > transcription co-activation > TAF module shared with SAGA/TFIId complexes (8); RNA biosynthesis > RNA polymerase II-dependent transcription > transcription co-activation > TFIId complex (14); RNA biosynthesis > RNA polymerase II-dependent transcription > transcription co-activation > SAGA complex (17); RNA biosynthesis > RNA polymerase II-dependent transcription > transcription co-activation > MEDIATOR complex (37)
